A KEGG organism pathway
Organism: Cavia porcellus (domestic guinea pig) (Eukaryotes > Animals > Mammals > Rodents)
Genes are placed on KEGG's reference pathway by orthology. The organism may not use every step.

## Interactions and regulation (reference wiring, genes placed by orthology)
- Key: -> activation, -| inhibition, => induced expression, =| repressed expression, --- binding, -+- dissociation, ..> indirect effect, -/- lost interaction, ... state change.
- Lama1/Lama2 --- Dag1
- Dag1 --- Dag1
- Dag1 --- Dmd; the complex of Sgcd + Sgcg/Sgcz + Sgcb + Sgca/Sgce
- Dmd --- Actb/Actg1
- the complex of Itga1 group (Itga1, Itga2, Itga2b, Itga3, Itga4, Itga5, Itga6, Itga7, Itga8, Itga9, Itga10, Itga11, Itgav) + Itgb1 group (Itgb1, Itgb3, Itgb4, Itgb5, Itgb6, Itgb7, Itgb8) --- Actb/Actg1
- Sspn --- the complex of Sgcd + Sgcg/Sgcz + Sgcb + Sgca/Sgce
- Cav3 --- Nos1
- Nos1 --- the complex of Snta1/Sntb1/Sntb2 + Dtna + Dmd
- Adrb1 -> 100732158 [GNAS]/100732436 [GNAS]
- 100732158 [GNAS]/100732436 [GNAS] -> Adcy1 group (Adcy1, Adcy2, Adcy3, Adcy4, Adcy5, Adcy6, Adcy7, Adcy8, Adcy9)
- Adcy1 group -> 3',5'-Cyclic AMP
- 3',5'-Cyclic AMP -> Prkacb/Prkaca
- Prkacb/Prkaca -> Cacna1c group (Cacna1c, Cacna1d, Cacna1f, Cacna1s, Cacnb1, Cacnb2, Cacnb3, Cacnb4, Cacna2d1, Cacna2d2, Cacna2d3, Cacna2d4, Cacng1, Cacng2, Cacng3, Cacng4, Cacng5, Cacng6, Cacng7, Cacng8); Ryr2 (phosphorylation)
- Prkacb/Prkaca -| Pln (phosphorylation)
- Pln -| Atp2a2/Atp2a3/Atp2a1
- Tnnc1 --- Tnni3; Tnnt2
- Tnnt2 --- Tnni3; Tpm1 group (Tpm1, Tpm2, Tpm3, Tpm4)
- Tnni3 --- Actc1
- Actc1 --- Tpm1 group

## Genes
- Tnf (100135630): tumor necrosis factor [K03156]
- Adrb1 (100379595): beta-1 adrenergic receptor [K04141]
- Prkacb (100712694): cAMP-dependent protein kinase catalytic subunit beta isoform X1 [K04345; EC 2.7.11.11]
- Prkaca (100735694): cAMP-dependent protein kinase catalytic subunit alpha isoform X1 [K04345; EC 2.7.11.11]
- 100732158: guanine nucleotide-binding protein G(s) subunit alpha [K04632]
- 100732436: guanine nucleotide-binding protein G(s) subunit alpha [K04632]
- Cacna1c (100135490): voltage-dependent L-type calcium channel subunit alpha-1C [K04850]
- Cacna1d (100726255): LOW QUALITY PROTEIN: voltage-dependent L-type calcium channel subunit alpha-1D [K04851]
- Cacna1f (100720484): voltage-dependent L-type calcium channel subunit alpha-1F [K04853]
- Cacna1s (100734741): voltage-dependent L-type calcium channel subunit alpha-1S isoform X1 [K04857]
- Cacna2d1 (100728887): voltage-dependent calcium channel subunit alpha-2/delta-1 isoform X1 [K04858]
- Cacna2d2 (100734097): LOW QUALITY PROTEIN: voltage-dependent calcium channel subunit alpha-2/delta-2 [K04859]
- Cacna2d3 (100724165): voltage-dependent calcium channel subunit alpha-2/delta-3 [K04860]
- Cacna2d4 (100716046): voltage-dependent calcium channel subunit alpha-2/delta-4 [K04861]
- Cacnb1 (100721141): voltage-dependent L-type calcium channel subunit beta-1 isoform X2 [K04862]
- Cacnb2 (100192393): voltage-dependent L-type calcium channel subunit beta-2 [K04863]
- Cacnb3 (100730569): voltage-dependent L-type calcium channel subunit beta-3 isoform X1 [K04864]
- Cacnb4 (100723776): voltage-dependent L-type calcium channel subunit beta-4 isoform X1 [K04865]
- Cacng1 (100720127): voltage-dependent calcium channel gamma-1 subunit [K04866]
- Cacng2 (100719693): voltage-dependent calcium channel gamma-2 subunit isoform X1 [K04867]
- Cacng3 (100722578): voltage-dependent calcium channel gamma-3 subunit [K04868]
- Cacng4 (100713348): voltage-dependent calcium channel gamma-4 subunit [K04869]
- Cacng5 (100720411): voltage-dependent calcium channel gamma-5 subunit isoform X2 [K04870]
- Cacng6 (100729890): voltage-dependent calcium channel gamma-6 subunit [K04871]
- Cacng7 (100734510): voltage-dependent calcium channel gamma-7 subunit [K04872]
- Cacng8 (100730163): voltage-dependent calcium channel gamma-8 subunit [K04873]
- Ryr2 (100731307): ryanodine receptor 2 [K04962]
- Igf1 (100135551): insulin-like growth factor I precursor [K05459]
- Lama1 (100714826): laminin subunit alpha-1 [K05637]
- Lama2 (100716721): laminin subunit alpha-2 isoform X1 [K05637]
- Actb (100135470): actin, cytoplasmic 1 [K05692]
- Actg1 (100731713): actin, cytoplasmic 2 [K05692]
- Itgb1 (100719502): integrin beta-1 isoform X2 [K05719]
- Slc8a1 (100135620): sodium/calcium exchanger 1 precursor [K05849]
- Slc8a3 (100724486): sodium/calcium exchanger 3 isoform X1 [K05849]
- Slc8a2 (100729052): sodium/calcium exchanger 2 [K05849]
- Pln (100721387): cardiac phospholamban [K05852]
- Atp2a2 (100174978): sarcoplasmic/endoplasmic reticulum calcium ATPase 2 [K05853; EC 7.2.2.10]
- Atp2a3 (100174979): sarcoplasmic/endoplasmic reticulum calcium ATPase 3 [K05853; EC 7.2.2.10]
- Atp2a1 (100726234): sarcoplasmic/endoplasmic reticulum calcium ATPase 1 isoform X1 [K05853; EC 7.2.2.10]
- Tnnc1 (100730526): troponin C, slow skeletal and cardiac muscles [K05865]
- Dag1 (100734382): dystroglycan [K06265]
- Itga2b (100727374): LOW QUALITY PROTEIN: integrin alpha-IIb [K06476]
- Itga1 (100729544): integrin alpha-1 [K06480]
- Itga2 (100729266): LOW QUALITY PROTEIN: integrin alpha-2 [K06481]
- Itga3 (100734983): integrin alpha-3 isoform X2 [K06482]
- Itga4 (100718628): LOW QUALITY PROTEIN: integrin alpha-4 [K06483]
- Itga5 (100725679): integrin alpha-5 [K06484]
- Itga6 (100731242): integrin alpha-6 isoform X1 [K06485]
- Itgav (100728575): integrin alpha-V [K06487]
- Itgb3 (100731365): LOW QUALITY PROTEIN: integrin beta-3 [K06493]
- Itgb4 (100718717): integrin beta-4 isoform X2 [K06525]
- Itga7 (100716758): integrin alpha-7 isoform X1 [K06583]
- Itga8 (100721946): integrin alpha-8 [K06584]
- Itga9 (100716659): integrin alpha-9 [K06585]
- Itga10 (100719833): integrin alpha-10 isoform X1 [K06586]
- Itga11 (100730700): integrin alpha-11 isoform X1 [K06587]
- Itgb5 (100713066): integrin beta-5 [K06588]
- Itgb6 (100718631): integrin beta-6 isoform X2 [K06589]
- Itgb7 (100727605): integrin beta-7 [K06590]
- Itgb8 (100727946): integrin beta-8 [K06591]
- Des (100733478): desmin [K07610]
- Adcy1 (100715672): adenylate cyclase type 1 [K08041; EC 4.6.1.1]
- Adcy2 (100731999): adenylate cyclase type 2 isoform X1 [K08042; EC 4.6.1.1]
- Adcy3 (100725667): adenylate cyclase type 3 [K08043; EC 4.6.1.1]
- Adcy4 (100715532): adenylate cyclase type 4 [K08044; EC 4.6.1.1]
- Adcy5 (100714732): adenylate cyclase type 5 isoform X1 [K08045; EC 4.6.1.1]
- Adcy6 (100731224): adenylate cyclase type 6 isoform X1 [K08046; EC 4.6.1.1]
- Adcy7 (100726699): adenylate cyclase type 7 [K08047; EC 4.6.1.1]
- Adcy8 (100722340): adenylate cyclase type 8 isoform X1 [K08048; EC 4.6.1.1]
- Adcy9 (100717226): adenylate cyclase type 9 isoform X2 [K08049; EC 4.6.1.1]
- Tpm3 (100728267): tropomyosin alpha-3 chain isoform X8 [K09290]
- Agt (100724950): angiotensinogen [K09821]
- Myl2 (100719658): myosin regulatory light chain 2, ventricular/cardiac muscle isoform [K10351]
- Dmd (100727002): dystrophin [K10366]
- Tpm1 (100717160): tropomyosin 1 [K10373]
- Tpm2 (100730089): tropomyosin 2 [K10374]
- Tpm4 (100734693): tropomyosin 4 [K10375]
- Tnni3 (100718375): troponin I, cardiac muscle [K12044]
- Tnnt2 (100379561): troponin T, cardiac muscle [K12045]
- Actc1 (100731953): actin, alpha cardiac muscle [K12314]
- Sgcd (100733804): delta-sarcoglycan [K12563]
- Sgcg (100716857): gamma-sarcoglycan [K12564]
- Sgca (100733677): alpha-sarcoglycan [K12565]
- Sgcb (100723371): beta-sarcoglycan [K12566]
- Ttn (100722767): LOW QUALITY PROTEIN: titin [K12567; EC 2.7.11.1]
- Mybpc3 (100726817): myosin-binding protein C, cardiac-type [K12568]
- Emd (100724890): emerin [K12569]
- Lmna (100735212): lamin [K12641]
- Myl3 (100718060): myosin light chain 3 [K12749]
- Cav3 (100721682): caveolin-3 [K12959]
- Nos1 (100729682): nitric oxide synthase, brain isoform X1 [K13240; EC 1.14.13.39]
- Tgfb1 (100135628): transforming growth factor beta-1 precursor [K13375]
- Tgfb2 (100720726): transforming growth factor beta-2 isoform X3 [K13376]
- Tgfb3 (100715426): transforming growth factor beta-3 [K13377]
- Sspn (100717001): sarcospan [K22194]
- Snta1 (100732931): alpha-syntrophin [K24063]
- Sntb1 (100722957): beta-syntrophin [K24064]
- Sntb2 (100724857): beta-syntrophin [K24064]
- Dtna (100620061): dystrobrevin alpha [K26998]
- Sgce (100719995): epsilon-sarcoglycan [K27061]
- Sgcz (100727492): zeta-sarcoglycan [K27062]

This pathway is Dilated cardiomyopathy - Cavia porcellus (domestic guinea pig).
KEGG pathway cpoc05414
Class: Human Diseases > Cardiovascular disease

Dilated cardiomyopathy (DCM) is a heart muscle disease characterised by dilation and impaired contraction of the left or both ventricles that results in progressive heart failure and sudden cardiac death from ventricular arrhythmia. Genetically inherited forms of DCM ("familial" DCM) have been identified in 25-35% of patients presenting with this disease, and the inherited gene defects are an important cause of "familial" DCM. The pathophysiology may be separated into two categories: defects in force generation and defects in force transmission. In cases where an underlying pathology cannot be identified, the patient is diagnosed with an "idiopathic" DCM. Current hypotheses regarding causes of "idiopathic" DCM focus on myocarditis induced by enterovirus and subsequent autoimmune myocardium impairments. Antibodies to the beta1-adrenergic receptor (beta1AR), which are detected in a substantial number of patients with "idiopathic" DCM, may increase the concentration of intracellular cAMP and intracellular Ca2+, a condition often leading to a transient hyper-performance of the heart followed by depressed heart function and heart failure.
